MapMan bin: Protein homeostasis > ubiquitin-proteasome system > N-degron pathways > Ac/N-degron pathway > Doa10 E3 ubiquitin ligase complex > E3 ubiquitin ligase component Doa10
Species: Actinidia chinensis
Database: MapMan bin assignment (PLAZA 5.0)
Identifier: 19.2.1.1.1.1
Parent bin: Protein homeostasis > ubiquitin-proteasome system > N-degron pathways > Ac/N-degron pathway > Doa10 E3 ubiquitin ligase complex

Genes assigned to this bin (4):
- Actinidia12932
- Actinidia00425
- Actinidia17877
- Actinidia12865
